Organism: Streptococcus downei MFe28. Proteins placed by automatic annotation (unreviewed entries).

Sub-pathway: D-glyceraldehyde 3-phosphate and acetaldehyde from 2-deoxy-alpha-D-ribose 1-phosphate
Step 2 of 2: deoxyribose-phosphate aldolase (EC 4.1.2.4). Genes: deoC (NCTC11391_01231, A0A380JGK8)
  2-deoxy-D-ribose 5-phosphate = D-glyceraldehyde 3-phosphate + acetaldehyde [RHEA:12821]

Pathway: 2-deoxy-D-ribose 1-phosphate degradation (carbohydrate degradation) in Streptococcus downei MFe28.
